EMBL GEMs Brachybacterium nesterenkovii CIP104813: Valine, leucine, and isoleucine metabolism
Organism: Brachybacterium nesterenkovii CIP104813
15 reactions and 11 genes.
The model file names no subsystems; reactions are grouped by the subsystem or pathway that their identifiers have in BiGG, VMH, KEGG or MetaCyc, so a group may be only a fragment of its pathway.

- H+ + 2 Pyruvate => (S)-2-Acetolactate + CO2 in the cytosol. Acetolactate synthase (EC 2.2.1.6), encoded by WP_087104359.1 and WP_087104360.1.
- (R)-2,3-Dihydroxy-3-methylbutanoate + Nicotinamide adenine dinucleotide phosphate <=> (S)-2-Acetolactate + H+ + Nicotinamide adenine dinucleotide phosphate - reduced in the cytosol. Ketol-acid reductoisomerase (2,3-dihydroxy-3-methylbutanoate) (EC 1.1.1.86), encoded by WP_087104358.1.
- (R)-2,3-Dihydroxy-3-methylbutanoate => 3-Methyl-2-oxobutanoate + H2O in the cytosol. Dihydroxy-acid dehydratase (2,3-dihydroxy-3-methylbutanoate) (EC 4.2.1.9), encoded by WP_087104364.1.
- 3-Methyl-2-oxobutanoate + Acetyl-CoA + H2O => 3-Carboxy-3-hydroxy-4-methylpentanoate + Coenzyme A + H+ in the cytosol. 2-isopropylmalate synthase (EC 2.3.3.13), encoded by WP_087104354.1 or WP_087104463.1.
- 2-Isopropylmaleate + H2O <=> 3-Carboxy-3-hydroxy-4-methylpentanoate in the cytosol. 2-isopropylmalate hydratase (EC 4.2.1.33), encoded by WP_087105186.1 and WP_087105187.1.
- 2-Oxoglutarate + L-Valine <=> 3-Methyl-2-oxobutanoate + L-Glutamate in the cytosol. Valine transaminase (EC 2.6.1.6), encoded by WP_087104355.1.
- 2-Oxoglutarate + L-Isoleucine <=> (S)-3-Methyl-2-oxopentanoate + L-Glutamate in the cytosol. Isoleucine transaminase (EC 2.6.1.42), encoded by WP_087104355.1.
- 2-Oxoglutarate + L-Leucine <=> 4-Methyl-2-oxopentanoate + L-Glutamate in the cytosol. Leucine transaminase (EC 2.6.1.67), encoded by WP_087104355.1.
- 3-Carboxy-2-hydroxy-4-methylpentanoate + Nicotinamide adenine dinucleotide => 3-Carboxy-4-methyl-2-oxopentanoate + H+ + Nicotinamide adenine dinucleotide - reduced in the cytosol. 3-isopropylmalate dehydrogenase (EC 1.1.1.85), encoded by WP_087104356.1.
- 3-Carboxy-4-methyl-2-oxopentanoate + H+ => 4-Methyl-2-oxopentanoate + CO2 in the cytosol. 2-Oxo-4-methyl-3-carboxypentanoate decarboxylation (EC 1.1.1.85), spontaneous (no gene).
- 3-Carboxy-2-hydroxy-4-methylpentanoate <=> 2-Isopropylmaleate + H2O in the cytosol. 3-isopropylmalate dehydratase (EC 4.2.1.33), encoded by WP_087105186.1 and WP_087105187.1.
- L-Threonine => 2-Oxobutanoate + Ammonium in the cytosol. L-threonine deaminase (EC 4.3.1.19), encoded by WP_087101805.1.
- 2-Oxobutanoate + H+ + Pyruvate => (S)-2-Aceto-2-hydroxybutanoate + CO2 in the cytosol. 2-aceto-2-hydroxybutanoate synthase (EC 2.2.1.6), no gene assigned.
- (S)-2-Aceto-2-hydroxybutanoate + H+ + Nicotinamide adenine dinucleotide phosphate - reduced <=> (R)-2,3-Dihydroxy-3-methylpentanoate + Nicotinamide adenine dinucleotide phosphate in the cytosol. Ketol-acid reductoisomerase (2-Acetolactate) (EC 1.1.1.86), encoded by WP_087104358.1.
- (R)-2,3-Dihydroxy-3-methylpentanoate => (S)-3-Methyl-2-oxopentanoate + H2O in the cytosol. Dihydroxy-acid dehydratase (2,3-dihydroxy-3-methylpentanoate) (EC 4.2.1.9), encoded by WP_087104364.1.